A KEGG organism pathway
Organism: Bordetella sp. H567 (Prokaryotes > Bacteria > Betaproteobacteria > Bordetella)
The steps and any description are KEGG's general ones. This genome's genes are matched to them by orthology.

[Interactions and regulation (reference wiring, genes placed by orthology)]
  AKI39_23470 [MMAB] activates Cob(II)alamin by binding.

[Genes]
  AKI39_23470: cobalamin adenosyltransferase [K00798; EC 2.5.1.17]
  AKI39_22360: methionine synthase [K00548; EC 2.1.1.13]

This pathway is Cobalamin transport and metabolism - Bordetella sp. H567.
KEGG pathway boh04980
Class: Organismal Systems > Digestive system
